AGORA2 Pseudomonas psychrophila RGCB 166: Heme synthesis
Organism: Pseudomonas psychrophila RGCB 166
9 reactions and 10 genes.
Reactions are grouped by the subsystem they have in other AGORA2 strains.

- Fe2+ + Protoporphyrin => 2 H+ + Protoheme in the cytoplasm. Ferrochelatase, Cytosol, encoded by TU76_RS06440. MetaNetX MNXR70157.
- Farnesyl diphosphate + H2O + Protoheme => Heme O + Diphosphate in the cytoplasm. Heme O synthase (EC 2.5.1.-), encoded by TU76_RS04290 or TU76_RS23440. MetaNetX MNXR83103.
- L-Glutamate 1-semialdehyde <=> 5-Amino-4-oxopentanoate in the cytoplasm. glutamate-1-semialdehyde aminotransferase (EC 5.4.3.8), encoded by TU76_RS05425. MetaNetX MNXR2422.
- 2 5-Amino-4-oxopentanoate => 2 H2O + H+ + Porphobilinogen in the cytoplasm. Porphobilinogen Synthase (EC 4.2.1.24), encoded by TU76_RS16330. Rhea 24067; KEGG R00036; MetaNetX MNXR103095.
- H2O + 4 Porphobilinogen => Hydroxymethylbilane + 4 Ammonium in the cytoplasm. Hydroxymethylbilane Synthase (EC 2.5.1.61, 4.3.1.8), encoded by TU76_RS23990 or TU76_RS18375. Rhea 13188; KEGG R00084; MetaNetX MNXR100658.
- Hydroxymethylbilane => H2O + Uroporphyrinogen III in the cytoplasm. Uroporphyrinogen-Iii Synthase (EC 4.2.1.75), encoded by TU76_RS18370. KEGG R03165; MetaNetX MNXR105139.
- 4 H+ + Uroporphyrinogen III => 4 CO2 + Coproporphyrinogen III in the cytoplasm. Uroporphyrinogen Decarboxylase (Uroporphyrinogen Iii) (EC 4.1.1.37), encoded by TU76_RS19580. KEGG R03197; MetaNetX MNXR105140.
- Coproporphyrinogen III + 2 H+ + O2 => 2 CO2 + 2 H2O + Protoporphyrinogen IX in the cytoplasm. Coproporphyrinogen Oxidase (O2 Required) (EC 1.3.3.3), encoded by TU76_RS20895. Rhea 18260; KEGG R03220; MetaNetX MNXR96880.
- UroporphyrinogenI + 4 H+ => 4 CO2 + Coproporphyrinogen I in the cytoplasm. uroporphyrinogen decarboxylase (uroporphyrinogen I) (EC 4.1.1.37), encoded by TU76_RS19580. MetaNetX MNXR5289.